Organism: Idiomarina fontislapidosi. Proteins placed by automatic annotation (unreviewed entries).

Sub-pathway: IMP from 5-formamido-1-(5-phospho-D-ribosyl)imidazole-4-carboxamide
Step 1 of 1: IMP cyclohydrolase (EC 3.5.4.10); phosphoribosylaminoimidazolecarboxamide formyltransferase (EC 2.1.2.3). Genes: purH (CWE25_05340, A0A432Y7Z7)
  IMP + H2O = 5-formamido-1-(5-phospho-D-ribosyl)imidazole-4-carboxamide [RHEA:18445]
  (6R)-10-formyltetrahydrofolate + 5-amino-1-(5-phospho-beta-D-ribosyl)imidazole-4-carboxamide = 5-formamido-1-(5-phospho-D-ribosyl)imidazole-4-carboxamide + (6S)-5,6,7,8-tetrahydrofolate [RHEA:22192]

Sub-pathway: N(1)-(5-phospho-D-ribosyl)glycinamide from 5-phospho-alpha-D-ribose 1-diphosphate
Step 1 of 2: amidophosphoribosyltransferase (EC 2.4.2.14). Genes: purF (CWE25_00770, A0A432YB29)
  5-phospho-beta-D-ribosylamine + L-glutamate + diphosphate = 5-phospho-alpha-D-ribose 1-diphosphate + L-glutamine + H2O [RHEA:14905]
Step 2 of 2: phosphoribosylamine--glycine ligase (EC 6.3.4.13). Genes: purD (CWE25_05330, A0A432Y835)
  5-phospho-beta-D-ribosylamine + glycine + ATP = N(1)-(5-phospho-beta-D-ribosyl)glycinamide + ADP + phosphate + H(+) [RHEA:17453]

Sub-pathway: N(2)-formyl-N(1)-(5-phospho-D-ribosyl)glycinamide from N(1)-(5-phospho-D-ribosyl)glycinamide (10-formyl THF route)
Step 1 of 1: phosphoribosylglycinamide formyltransferase 1 (EC 2.1.2.2). Genes: purN (CWE25_10955, A0A432XRT5)
  N(1)-(5-phospho-beta-D-ribosyl)glycinamide + (6R)-10-formyltetrahydrofolate = N(2)-formyl-N(1)-(5-phospho-beta-D-ribosyl)glycinamide + (6S)-5,6,7,8-tetrahydrofolate + H(+) [RHEA:15053]

Sub-pathway: 5-amino-1-(5-phospho-D-ribosyl)imidazole from N(2)-formyl-N(1)-(5-phospho-D-ribosyl)glycinamide
Step 1 of 2: phosphoribosylformylglycinamidine synthase (EC 6.3.5.3). Genes: purL (CWE25_12045, A0A432XR03)
  N(2)-formyl-N(1)-(5-phospho-beta-D-ribosyl)glycinamide + L-glutamine + ATP + H2O = 2-formamido-N(1)-(5-O-phospho-beta-D-ribosyl)acetamidine + L-glutamate + ADP + phosphate + H(+) [RHEA:17129]
Step 2 of 2: phosphoribosylformylglycinamidine cyclo-ligase (EC 6.3.3.1). Genes: purM (CWE25_10960, A0A432XRU3)
  2-formamido-N(1)-(5-O-phospho-beta-D-ribosyl)acetamidine + ATP = 5-amino-1-(5-phospho-beta-D-ribosyl)imidazole + ADP + phosphate + H(+) [RHEA:23032]

Sub-pathway: 5-amino-1-(5-phospho-D-ribosyl)imidazole-4-carboxylate from 5-amino-1-(5-phospho-D-ribosyl)imidazole (N5-CAIR route)
Step 1 of 2: 5-(carboxyamino)imidazole ribonucleotide synthase (EC 6.3.4.18). Genes: purK (CWE25_12695, A0A432XP37)
  5-amino-1-(5-phospho-beta-D-ribosyl)imidazole + hydrogencarbonate + ATP = 5-carboxyamino-1-(5-phospho-D-ribosyl)imidazole + ADP + phosphate + 2 H(+) [RHEA:19317]
Step 2 of 2: 5-(carboxyamino)imidazole ribonucleotide mutase (EC 5.4.99.18). Genes: purE (CWE25_12690, A0A432XP81)
  5-carboxyamino-1-(5-phospho-D-ribosyl)imidazole + H(+) = 5-amino-1-(5-phospho-D-ribosyl)imidazole-4-carboxylate [RHEA:13193]

Sub-pathway: 5-amino-1-(5-phospho-D-ribosyl)imidazole-4-carboxamide from 5-amino-1-(5-phospho-D-ribosyl)imidazole-4-carboxylate
Step 1 of 2: phosphoribosylaminoimidazolesuccinocarboxamide synthase (EC 6.3.2.6). Genes: purC (CWE25_03380, A0A432Y955)
  5-amino-1-(5-phospho-D-ribosyl)imidazole-4-carboxylate + L-aspartate + ATP = (2S)-2-[5-amino-1-(5-phospho-beta-D-ribosyl)imidazole-4-carboxamido]succinate + ADP + phosphate + 2 H(+) [RHEA:22628]
Step 2 of 2: adenylosuccinate lyase (EC 4.3.2.2). Genes: CWE25_04180 (A0A432Y9R4)
  N(6)-(1,2-dicarboxyethyl)-AMP = fumarate + AMP [RHEA:16853]
  (2S)-2-[5-amino-1-(5-phospho-beta-D-ribosyl)imidazole-4-carboxamido]succinate = 5-amino-1-(5-phospho-beta-D-ribosyl)imidazole-4-carboxamide + fumarate [RHEA:23920]

Pathway: IMP biosynthesis via de novo pathway (purine metabolism) in Idiomarina fontislapidosi.
